long-chain fatty acid activation

Organism: Theobroma cacao
Source: CocoaCyc enzyme list, placed on PMN pathways by enzyme name (computationally predicted pathway/genome database)

Identifier: PWY-5143
Synonyms: long-chain acyl-CoA synthetase pathway
Pathway class: Metabolite Activation; Fatty Acid and Lipid Biosynthesis
Evidence in the reference record: experimental

Summary (from the reference record of this pathway):
Acyl-CoA synthetases (ACS) are important in intracellular movements of fatty acids. Intracellular membranes are generally barriers of acyl-CoAs, thus fatty acid transport involves the generation of free fatty acids and subsequent activation to acyl-CoAs after crossing the membrane. Acyl-CoAs are substrates for the biosynthesis of seed storage lipids, membrane lipids, wax, cutin and suberin. In plant cells, ACS activity has been detected in plastids, oil bodies, peroxisomes, mitochondria, and the ER. The Arabidopsis genome has nine functional genes encoding acyl-CoA synthetase[PMID 12177484]. Genetic and biochemical evidence have sorted physiological roles for some of them. The plastidial LACS9 contributes to the activation of de novo synthesized fatty acids during their exporting from the chloroplast[PMID 12177483]. LACS6 and LACS7 are peroxisome-localized and are involved in fatty acids beta-oxidation (fatty acid β-oxidation II (peroxisome)) in the peroxisome[PMID 12366803]. LACS2 is required for cutin biosynthesis (cutin biosynthesis). LACS2 was shown to activate the cutin monomer 16-hydroxypalmitate[PMID 14973169]. The resulted 16-hydroxypalmitoyl-CoA is a substrate for the second hydroxylation to yield another cutin monomer 10,16-dihydroxypalmitate.

Reactions in order:
1. a long-chain fatty acid + coenzyme A + ATP => a long-chain fatty acyl-CoA + diphosphate + AMP (EC 6.2.1.3; RXN-7904)
   enzyme: Very long-chain acyl-CoA synthetase, encoded by Thecc.02G206400, Thecc.01G318300, Thecc.02G029700, Thecc.03G297300, Thecc.05G302800, Thecc.06G093200, Thecc.01G198400, Thecc.04G227800, Thecc.08G124800

Genes (9): Thecc.02G206400, Thecc.01G318300, Thecc.02G029700, Thecc.03G297300, Thecc.05G302800, Thecc.06G093200, Thecc.01G198400, Thecc.04G227800, Thecc.08G124800
